One subsystem of Nitrospiraceae bacterium isolate NOB02 (Dengtongchu/Genome-metabolic-model), a genome-scale metabolic model of Nitrospiraceae bacterium: 74 reactions and 20 genes.
The model file names no subsystems; reactions are grouped by the subsystem or pathway that their identifiers have in BiGG, VMH, KEGG or MetaCyc, so a group may be only a fragment of its pathway.

reaction | equation | compartment | EC | gene rule | PMID
2-oxobutanoate transport via diffusion (extracellular to periplasm) | 2-Oxobutanoate [extracellular space] <-> 2-Oxobutanoate [periplasm] | several | - | MEX5280739_1 or MEX5282670_1 | -
3-methylbutanoic acid transport via diffusion (extracellular to periplasm) | 3-Methylbutanoic acid [extracellular space] <-> 3-Methylbutanoic acid [periplasm] | several | - | MEX5280739_1 or MEX5282670_1 | -
4-hydroxybenzaldehyde transport via diffusion (extracellular to periplasm) | 4-Hydroxybenzaldehyde [extracellular space] <-> 4-Hydroxybenzaldehyde [periplasm] | several | - | MEX5280739_1 or MEX5282670_1 | -
4-Hydroxybenzoate transport (extracellular) | 4-Hydroxybenzoate [extracellular space] <-> 4-Hydroxybenzoate [periplasm] | several | - | MEX5280739_1 or MEX5282670_1 | -
Arsenate transporter (extracellular to periplasm) | Arsenate [extracellular space] <-> Arsenate [periplasm] | several | - | MEX5280739_1 or MEX5282670_1 | -
Butanol transport via diffusion (extracellular to periplasm) | Butanol [extracellular space] <-> Butanol [periplasm] | several | - | MEX5280739_1 or MEX5282670_1 | -
Benzyl alcohol transport via diffusion (extraorganism to periplasm) | Benzyl alcohol [periplasm] <-> Benzyl alcohol [extracellular space] | several | - | MEX5280739_1 or MEX5282670_1 | -
Benzaldehyde transport via diffusion (Extra-organism to periplasm) | Benzaldehyde [periplasm] <-> Benzaldehyde [extracellular space] | several | - | MEX5280739_1 or MEX5282670_1 | -
Benzoate transport via diffusion (extracellular to periplasm) | Benzoate [extracellular space] <-> Benzoate [periplasm] | several | - | MEX5280739_1 or MEX5282670_1 | -
Chloramphenicol transport via TolC system | Chloramphenicol [periplasm] + H+ [periplasm] -> Chloramphenicol [extracellular space] + H+ [cytosol] | several | - | (MEX5280483_1 and MEX5281058_1) or (MEX5281057_1 and MEX5281058_1) or (MEX5281058_1 and MEX5282181_1) or (MEX5280351_1 and MEX5280353_1 and MEX5282433_1) or (MEX5282180_1 and MEX5282181_1 and MEX5282321_1) | -
Cromate transport via diffusion (extracellular to periplasm) | Chromate [extracellular space] <-> Chromate [periplasm] | several | - | MEX5280739_1 or MEX5282670_1 | -
Cupper transport via ton system  extracellular | Copper [extracellular space] + H+ [periplasm] -> Copper [periplasm] + H+ [cytosol] | several | - | MEX5282583_1 and MEX5282674_1 | -
Fatty acid (dodecanoate) transport via facilitated irreversible diffusion (extracellular to periplasm) | Dodecanoate (n-C12:0) [extracellular space] -> Dodecanoate (n-C12:0) [periplasm] | several | - | MEX5282309_1 | -
Doxorubicin transport via TolC system | Doxorubicin [periplasm] + H+ [periplasm] -> Doxorubicin [extracellular space] + H+ [cytosol] | several | - | (MEX5280483_1 and MEX5281058_1) or (MEX5281057_1 and MEX5281058_1) or (MEX5281058_1 and MEX5282181_1) | -
Ferric-dicitrate transport via ton system (extracellular) | Fe(III)dicitrate [extracellular space] + H+ [periplasm] -> Fe(III)dicitrate [periplasm] + H+ [cytosol] | several | - | (MEX5282583_1 and MEX5282674_1 and MEX5283635_1) or (MEX5282673_1 and MEX5282674_1 and MEX5283502_1) or (MEX5282673_1 and MEX5282674_1 and MEX5283635_1) | -
Fe-enterobactin transport via ton system (extracellular) | Fe-enterobactin [extracellular space] + H+ [periplasm] -> Fe-enterobactin [periplasm] + H+ [cytosol] | several | - | (MEX5282583_1 and MEX5282674_1) or (MEX5282673_1 and MEX5282674_1) or (MEX5282613_1 and MEX5282673_1 and MEX5282674_1) | -
Ferroxamine transport via ton system (extracellular) | Generic ferrioxamine-Fe-III [extracellular space] + H+ [periplasm] -> Generic ferrioxamine-Fe-III [periplasm] + H+ [cytosol] | several | - | (MEX5282673_1 and MEX5282674_1) or (MEX5280458_1 and MEX5282583_1 and MEX5282674_1) or (MEX5280458_1 and MEX5282673_1 and MEX5282674_1) | -
Fusidic acid transport via TolC system | Fusidic acid [periplasm] + H+ [periplasm] -> Fusidic acid [extracellular space] + H+ [cytosol] | several | - | (MEX5280483_1 and MEX5281058_1) or (MEX5281057_1 and MEX5281058_1) or (MEX5281058_1 and MEX5282181_1) | -
Guanine transport via diffusion (extracellular to periplasm) | Guanine [extracellular space] <-> Guanine [periplasm] | several | - | MEX5280739_1 or MEX5282670_1 | -
Hexadecanoate transport via facilitated irreversible diffusion (extracellular to periplasm) | Hexadecanoate (n-C16:0) [extracellular space] -> Hexadecanoate (n-C16:0) [periplasm] | several | - | MEX5282309_1 | -
Hexadecenoate transport via facilitated irreversible diffusion (extracellular to periplasm) | Hexadecenoate (n-C16:1) [extracellular space] -> Hexadecenoate (n-C16:1) [periplasm] | several | - | MEX5282309_1 | -
Isobutyrate transport via diffusion (extracellular to periplasm) | Isobutyrate [extracellular space] <-> Isobutyrate [periplasm] | several | - | MEX5280739_1 or MEX5282670_1 | -
L-cysteate transport via ABC system  (extracellular to periplasm) | L-Cysteate [extracellular space] <-> L-Cysteate [periplasm] | several | - | MEX5280739_1 or MEX5282670_1 | -
Linoleic acid  n C182  transport periplasm | Linoleic acid (all cis C18:2) n-6 [extracellular space] -> Linoleic acid (all cis C18:2) n-6 [periplasm] | several | - | MEX5282309_1 | -
Octadecanoate transport via facilitated irreversible diffusion (extracellular to periplasm) | Octadecanoate (n-C18:0) [extracellular space] -> Octadecanoate (n-C18:0) [periplasm] | several | - | MEX5282309_1 | -
Octadecenoate (n-C18:1) transport via facilitated irreversible diffusion (extracellular to periplasm) | Octadecenoate (n-C18:1) [extracellular space] -> Octadecenoate (n-C18:1) [periplasm] | several | - | MEX5282309_1 | -
Oxalate:Formate antiporter (extracellular to periplasm) | Oxalate [extracellular space] <-> Oxalate [periplasm] | several | - | MEX5280739_1 or MEX5282670_1 | -
Heme ton dependend transport system  extracellular to periplasm | H+ [periplasm] + Protoheme [extracellular space] -> H+ [cytosol] + Protoheme [periplasm] | several | - | MEX5282583_1 and MEX5282586_1 and MEX5282674_1 | -
Pentanoate transport via diffusion (extracellular to periplasm) | Pentanoate [extracellular space] <-> Pentanoate [periplasm] | several | - | MEX5280739_1 or MEX5282670_1 | -
6E  Octadec 6 enoic acid transport via facilitated irreversible diffusion  extracellular to periplasm | Petroselaidic acid [extracellular space] -> Petroselaidic acid [periplasm] | several | - | MEX5282309_1 | -
Salmochelin S4 Fe III transport via ton system extracellular | H+ [periplasm] + Salmochelin-S4-Fe-III [extracellular space] -> H+ [cytosol] + Salmochelin-S4-Fe-III [periplasm] | several | - | (MEX5282673_1 and MEX5282674_1) or (MEX5282613_1 and MEX5282673_1 and MEX5282674_1) or (MEX5282673_1 and MEX5282674_1 and MEX5283502_1) | -
Siroheme ton dependend transport system  extracellular to periplasm | H+ [periplasm] + Siroheme [extracellular space] -> H+ [cytosol] + Siroheme [periplasm] | several | - | MEX5282583_1 and MEX5282586_1 and MEX5282674_1 | -
Toluene  outer membrane porin transport | Toluene [extracellular space] <-> Toluene [periplasm] | several | - | MEX5280739_1 or MEX5282670_1 | -
Tetradecanoate transport via facilitated irreversible diffusion (extracellular to periplasm) | Tetradecanoate (n-C14:0) [extracellular space] -> Tetradecanoate (n-C14:0) [periplasm] | several | - | MEX5282309_1 | -
Tetradecenoate transport via facilitated irreversible diffusion (extracellular to periplasm) | Tetradecenoate (n-C14:1) [extracellular space] -> Tetradecenoate (n-C14:1) [periplasm] | several | - | MEX5282309_1 | -
Tetracycline transport via TolC system | H+ [periplasm] + Tetracycline [periplasm] -> H+ [cytosol] + Tetracycline [extracellular space] | several | - | (MEX5280483_1 and MEX5281058_1) or (MEX5281057_1 and MEX5281058_1) or (MEX5281058_1 and MEX5282181_1) or (MEX5280351_1 and MEX5280353_1 and MEX5282433_1) or (MEX5282180_1 and MEX5282181_1 and MEX5282321_1) | -
Vacenic acid  transport via  extracellular to periplasm | Vaccenic acid [extracellular space] -> Vaccenic acid [periplasm] | several | - | MEX5282309_1 | -
Novobiocin transport via diffusion (extracellular to periplasm) | Novobiocin [extracellular space] <-> Novobiocin [periplasm] | several | - | none (spontaneous) | -
Novobiocin transport via TolC system | H+ [periplasm] + Novobiocin [periplasm] -> H+ [cytosol] + Novobiocin [extracellular space] | several | - | (MEX5280483_1 and MEX5281058_1) or (MEX5281057_1 and MEX5281058_1) or (MEX5281058_1 and MEX5282181_1) | -
Boundary reactions, extracellular space, both ways: 2-Dehydro-D-gluconate; Silver; L alaninylhistidine; L alaninylleucine; L alaninylthreonine; L alaninyltryptophan; Ampicillin; Beta alanylL alanine; Beta alanyl beta alanine; Beta alanylL glycine; Beta alanylL leucine; Beta Alaninamide; L-Carnosine; L glycinylglutamine; L glycinylglutamate; L Glycinylmethionine; Glycylphenylalanine; L glycinylserine; Bicarbonate; L histidinylglycine; L histidinylhistidine; Leucylleucine; M-Xylene; Diphosphate; P-methyltoluene.
Boundary reactions, periplasm, leaves the system: Cellulose (n=4 repeating units).
Boundary reactions, periplasm, both ways: Flavin adenine dinucleotide oxidized; FMN C17H19N4O9P; 3 Hydroxy 4 acetylthiobutanoic acid; Indole 3 acetate; 3 hydroxynonanoic acid; 3 Hydroxy 6acetylthiohexanoic acid.
Boundary reactions, extracellular space, leaves the system: Maltohexaose; Maltose; 2 4 6 Trinitrotoluene.

Genes: MEX5280739_1, MEX5282670_1, MEX5280483_1, MEX5281058_1, MEX5281057_1, MEX5282181_1, MEX5280351_1, MEX5280353_1, MEX5282433_1, MEX5282180_1, MEX5282321_1, MEX5282583_1, MEX5282674_1, MEX5282309_1, MEX5283635_1, MEX5282673_1, MEX5283502_1, MEX5282613_1, MEX5280458_1, MEX5282586_1

Subsystem: Transport, Outer Membrane